Oxidative Phosphorylation in Campylobacter volucris LMG 24379
Subsystem of EMBL GEMs Campylobacter volucris LMG 24379, a genome-scale metabolic model of Campylobacter volucris LMG 24379. It holds 6 reactions and 5 genes.
The model file names no subsystems; reactions are grouped by the subsystem or pathway that their identifiers have in BiGG, VMH, KEGG or MetaCyc, so a group may be only a fragment of its pathway.

- Formate [cytosol] + 3 H+ [cytosol] + Ubiquinone-8 [cytosol] → CO2 [cytosol] + Ubiquinol-8 [cytosol] + 2 H+ [extracellular space]. Formate dehydrogenase (quinone-8: 2 protons) (EC 1.2.2.1), encoded by WP_039665177.1.
- L-Lactate + Ubiquinone-8 → Pyruvate + Ubiquinol-8 in the cytosol. L-Lactate dehydrogenase (ubiquinone) (EC 1.1.2.3), encoded by CVOLT_RS07275 and CVOLT_RS07280 and CVOLT_RS07285.
- L-Lactate + Menaquinone 8 → Menaquinol 8 + Pyruvate in the cytosol. L-Lactate dehydrogenase (menaquinone) (EC 1.1.2.3), encoded by CVOLT_RS07275 and CVOLT_RS07280 and CVOLT_RS07285.
- 5 H+ + 3 NADH + Nitrite → 2 H2O + 3 NAD+ + Ammonium in the cytosol. Nitrite Reductase (NADH) (EC 1.7.1.4), no gene assigned.
- H+ + NADPH + Oxidized thioredoxin → NADP+ + Reduced thioredoxin in the cytosol. Thioredoxin reductase (NADPH) (EC 1.8.1.9), encoded by CVOLT_RS06035.
- Ubiquinol-8 [cytosol] + 2 H+ [periplasm] + Thiosulfate [periplasm] → 2 H+ [cytosol] + Ubiquinone-8 [cytosol] + Hydrogen sulfide [periplasm] + Sulfite [periplasm]. Thiosulfate Dehydrogenase ubiquinone 8  periplasm, no gene assigned.

Genes: WP_039665177.1, CVOLT_RS07275, CVOLT_RS07280, CVOLT_RS07285, CVOLT_RS06035